Organism: Hyphomicrobium denitrificans ATCC 51888. Proteins placed by automatic annotation (unreviewed entries).

Member: fructose-bisphosphatase (EC 3.1.3.11). Genes: fbp (Hden_3131, D8JW47)
  beta-D-fructose 1,6-bisphosphate + H2O = beta-D-fructose 6-phosphate + phosphate [RHEA:11064]
Member: triose-phosphate isomerase (EC 5.3.1.1). Genes: tpiA (Hden_1448, D8JXC4)
  D-glyceraldehyde 3-phosphate = dihydroxyacetone phosphate [RHEA:18585]
Member: phosphoenolpyruvate carboxykinase (ATP) (EC 4.1.1.49). Genes: pckA (Hden_2298, D8JRB0)
  oxaloacetate + ATP = phosphoenolpyruvate + ADP + CO2 [RHEA:18617]

Pathway: gluconeogenesis (carbohydrate biosynthesis) in Hyphomicrobium denitrificans ATCC 51888.
